Pathway: Mismatch repair - Limihaloglobus sulfuriphilus
KEGG pathway pbas03430
Organism: Limihaloglobus sulfuriphilus (Prokaryotes > Bacteria > Planctomycetota > Limihaloglobus)
Derived from the reference map by orthology, which does not show that the pathway is active here.
Only part of this genome's gene assignments is listed here.
Class: Genetic Information Processing > Replication and repair

[Genes]
- ligA (SMSP2_02823): DNA ligase [K01972; EC 6.5.1.2]
- dnaE (SMSP2_00247): DNA polymerase III subunit alpha [K02337; EC 2.7.7.7]
- dnaN (SMSP2_02492): DNA polymerase III subunit beta [K02338; EC 2.7.7.7]
- SMSP2_00978: DNA polymerase III subunit delta [K02340; EC 2.7.7.7]
- dnaX_1 (SMSP2_00424): DNA polymerase III subunit gamma/tau [K02341; EC 2.7.7.7]
- dnaX_2 (SMSP2_00753): DNA polymerase III subunit gamma/tau [K02343; EC 2.7.7.7]
- ssb (SMSP2_00438): single-strand DNA-binding protein [K03111]
- mutS (SMSP2_02897): DNA mismatch repair protein MutS [K03555]
- mutL (SMSP2_01255): DNA mismatch repair protein MutL [K03572]
- xseA (SMSP2_00929): Exodeoxyribonuclease 7 large subunit [K03601; EC 3.1.11.6]
- xseB (SMSP2_00928): Exodeoxyribonuclease 7 small subunit [K03602; EC 3.1.11.6]
- pcrA (SMSP2_02300): ATP-dependent DNA helicase PcrA [K03657; EC 5.6.2.4]
- fokIM_2 (SMSP2_00735): Modification methylase FokI [K06223; EC 2.1.1.72]
- recJ (SMSP2_01199): single-stranded-DNA-specific exonuclease [K07462; EC 3.1.-.-]
